Reactions with no subsystem in unclassified Christensenellaceae-Catabacteriaceae (metagenomic species pangenome msp_0622) (part 1 of 2)
Subsystem of Gut microbiome atlas model msp_0622, a genome-scale metabolic model of unclassified Christensenellaceae-Catabacteriaceae (metagenomic species pangenome msp_0622). It holds 370 reactions.

1. Triphosphate phosphohydrolase (rxn00106), EC 3.6.1.25, 3.6.1.1
   Phosphate + PPi => H2O + Triphosphate  (cytosol)

2. ATP:polyphosphate phosphotransferase (rxn00104), EC 2.7.4.1
   ADP + H+ + Triphosphate => ATP + PPi  (cytosol)

3. adenylate kinase (Inorganic triphosphate) (rxn10052), EC 2.7.4.3
   AMP + H+ + Triphosphate <=> ADP + PPi  (cytosol)

4. (S)-Lactate adenylohydrolase (rxn00135), EC 3.6.1.29
   H2O + P1,P2-Bis(5'-adenosyl) triphosphate <=> ADP + AMP  (cytosol)

5. Adenosine 3',5'-bisphosphate 3'(2')-phosphohydrolase (rxn00137), EC 3.1.3.7
   H2O + Adenosine 3-5-bisphosphate => Phosphate + AMP + H+  (cytosol)

6. S-Adenosyl-L-homocysteine aminohydrolase (rxn00142), EC 3.5.4.28
   NH3 + S-Inosyl-L-homocysteine => H2O + S-Adenosyl-homocysteine + H+  (cytosol)

7. uroporphyrinogen methyltransferase (rxn09557), EC 2.1.1.107
   2 S-Adenosyl-L-methionine + UroporphyrinogenIII <=> 2 S-Adenosyl-homocysteine + 4 H+ + Sirohydrochlorin  (cytosol)

8. sirohydrochlorin ferrochelatase (rxn12221)
   Fe2+ + Sirohydrochlorin <=> 2 H+ + Siroheme  (cytosol)

9. Biomass_Bacteria
   54.613 H2O + 59.98 ATP + 0.001787 NAD + 4.5e-05 NADH + 0.000335 NADPH + 0.000112 NADP + 0.000168 CoA + 0.01128 NH3 + 0.000223 FAD + 0.000223 Pyridoxal phosphate + 0.000223 S-Adenosyl-L-methionine + 0.000279 Acetyl-CoA + 0.2557 L-Glutamate + 0.000223 Heme + 0.003008 Mn2+ + 0.5953 Glycine + 0.003008 Zn2+ + 0.4991 L-Alanine + 0.2091 GTP + 0.3334 L-Lysine + 0.2342 L-Aspartate + 0.000223 GSH + 0.00376 Sulfate + 0.2874 L-Arginine + 0.1298 CTP + 0.2557 L-Glutamine + 0.2097 L-Serine + 0.000223 TPP + 0.003008 Cu2+ + 0.1493 L-Methionine + 0.1401 UTP + 0.004512 Ca2+ + 0.05523 L-Tryptophan + 0.18 L-Phenylalanine + 0.134 L-Tyrosine + 3.1e-05 Malonyl-CoA + 9.8e-05 Succinyl-CoA + 0.08899 L-Cysteine + 0.000223 Tetrahydrofolate + 0.004512 Cl- + 0.4378 L-Leucine + 0.02481 dATP + 0.03327 Putrescine + 0.0921 L-Histidine + 0.000223 5-10-Methylenetetrahydrofolate + 0.2148 L-Proline + 0.2342 L-Asparagine + 0.003008 Co2+ + 0.4119 L-Valine + 0.2465 L-Threonine + 0.000223 10-Formyltetrahydrofolate + 0.000223 Chorismate + 0.000223 Riboflavin + 0.02561 dGTP + 0.007519 Mg + 0.006744 Spermidine + 0.2823 L-Isoleucine + 0.000223 5-Methyltetrahydrofolate + 0.02561 dCTP + 0.02481 TTP + 0.000223 Siroheme + 5.5e-05 Bactoprenyl diphosphate + 0.006767 Fe2+ + 0.006767 fe3 + 0.001345 two linked disacharide tripeptide murein units (uncrosslinked, middle of chain) + 0.000605 two disacharide linked murein units, tripeptide crosslinked tetrapeptide (A2pm->D-ala) (middle of chain) + 0.005381 two linked disacharide tetrapeptide murein units (uncrosslinked, middle of chain) + 0.005448 two disacharide linked murein units, tetrapeptide corsslinked tetrapeptide (A2pm->D-ala) (middle of chain) + 0.000673 three disacharide linked murein units (tetrapeptide crosslinked tetrapeptide (A2pm->D-ala) & tetrapeptide corsslinked tetrapeptide (A2pm->D-ala)) (middle of chain) => 59.81 ADP + 58.8062 Phosphate + 0.7498 PPi + 59.81 H+ + Biomass  (cytosol)

10. ATP:D-fructose 6-phosphotransferase (rxn00547), EC 2.7.1.1, 2.7.1.4
   ATP + D-Fructose => ADP + D-fructose-6-phosphate  (cytosol)

11. Pyrophosphate:D-fructose-6-phosphate 1-phosphotransferase (rxn00551), EC 2.7.1.90
   PPi + D-fructose-6-phosphate => Phosphate + H+ + D-fructose-1,6-bisphosphate  (cytosol)

12. CTP:D-fructose-6-phosphate 1-phosphotransferase (rxn00554), EC 2.7.1.11
   CTP + D-fructose-6-phosphate => CDP + D-fructose-1,6-bisphosphate  (cytosol)

13. CTP:pyruvate O2-phosphotransferase (rxn00411), EC 2.7.1.40
   Phosphoenolpyruvate + CDP => Pyruvate + CTP  (cytosol)

14. Cystathionine L-homocysteine-lyase (deaminating) (rxn00950), EC 4.4.1.8
   H2O + Cystathionine <=> NH3 + Pyruvate + Homocysteine  (cytosol)

15. 2-Acetolactate pyruvate-lyase (carboxylating) (rxn02185), EC 2.2.1.6
   TPP + ALCTT <=> Pyruvate + 2-Hydroxyethyl-ThPP  (cytosol)

16. rxn05938, EC 1.2.7.1
   CoA + Pyruvate + Oxidizedferredoxin => CO2 + Acetyl-CoA + H+ + Reducedferredoxin  (cytosol)

17. Acetyl-CoA:citrate CoA-transferase (rxn00972), EC 2.8.3.10
   Acetyl-CoA + Citrate <=> Acetate + (3S)-Citryl-CoA  (cytosol)

18. Acetate:citrate-(pro-3S)-lyase(thiol-form) ligase (AMP-forming) (rxn06694), EC 6.2.1.22
   ATP + Acetate + H+ + Citrate (pro-3S)-lyase (thiol form) <=> PPi + AMP + Citrate (pro-3S)-lyase (acetyl form)  (cytosol)

19. Acetyl-CoA:chloramphenicol O3-acetyltransferase (rxn02199), EC 2.3.1.28
   Acetyl-CoA + Chloramphenicol => CoA + Chloramphenicol 3-acetate  (cytosol)

20. Acetyl-CoA:2-deoxystreptamine-antibiotic N3'-acetyltransferase (rxn06660), EC 2.3.1.81
   Acetyl-CoA + 2-Deoxystreptamine antibiotic => CoA + N3'-Acetyl-2-deoxystreptamine antibiotic  (cytosol)

21. Acetyl-CoA:carbon-dioxide ligase (ADP-forming) (rxn06673), EC 6.4.1.2
   Acetyl-CoA + Carboxybiotin-carboxyl-carrier protein => Malonyl-CoA + Holo-[carboxylase]  (cytosol)

22. Spermidine acetyltransferase (N8) (rxn09265), EC 2.3.1.57
   Acetyl-CoA + Spermidine => CoA + H+ + N8-Acetylspermidine  (cytosol)

23. Spermidine acetyltransferase (spermine) (rxn09949), EC 2.3.1.57
   2 Acetyl-CoA + Spermine => 2 CoA + 2 H+ + N1,N12-Diacetylspermine  (cytosol)

24. acetyl-CoA:phosphinothricin N-acetyltransferase (rxn14279), EC 2.3.1.183
   Acetyl-CoA + Phosphinothricin <=> CoA + N-Acetylphinothricin  (cytosol)

25. Ferredoxin:NADP+ oxidoreductase (rxn05937), EC 1.18.1.2
   NADP + H+ + Reducedferredoxin <=> NADPH + Oxidizedferredoxin  (cytosol)

26. Reduced ferredoxin:H+ oxidoreductase (rxn05759), EC 1.12.7.2
   2 Oxidizedferredoxin + H2 => 2 H+ + 2 Reducedferredoxin  (cytosol)

27. 2-oxoglutarate synthase (rev) (rxn05939), EC 1.2.7.3
   CO2 + H+ + Succinyl-CoA + Reducedferredoxin <=> CoA + 2-Oxoglutarate + Oxidizedferredoxin  (cytosol)

28. 4-Hydroxy-L-glutamate:2-oxoglutarate aminotransferase (rxn02339), EC 2.6.1.23, 2.6.1.1
   2-Oxoglutarate + 4-Hydroxy-L-glutamate <=> L-Glutamate + 4-Hydroxy-2-oxoglutarate  (cytosol)

29. 10-Formyltetrahydrofolate:L-glutamate ligase (ADP-forming) (rxn01210), EC 6.3.2.12, 6.3.2.17
   ATP + L-Glutamate + 10-Formyltetrahydrofolate => ADP + Phosphate + H+ + 10-Formyl-THF-L-glutamate  (cytosol)

30. 10-Formyltetrahydrofolyl L-glutamate:L-glutamate gamma-ligase (rxn06882), EC 6.3.2.17
   ATP + L-Glutamate + 10-Formyl-THF-L-glutamate => ADP + Phosphate + H+ + 10-Formyl-THF-polyglutamate  (cytosol)

31. D-Lysine:2-oxoglutarate aminotransferase (rxn11943), EC 2.6.1.21
   2-Oxoglutarate + D-Lysine <=> L-Glutamate + 2-Oxo-6-aminocaproate  (cytosol)

32. rxn11732, EC 1.1.1.95
   NADH + 2-Oxoglutarate + H+ => NAD + 2-Hydroxyglutarate  (cytosol)

33. 2-oxobutanoate:ferredoxin 2-oxidoreductase (CoA-propionylating) (rxn05940), EC 1.2.7.1, 1.2.7.2
   CoA + 2-Oxobutyrate + Oxidizedferredoxin <=> CO2 + H+ + Propionyl-CoA + Reducedferredoxin  (cytosol)

34. PDH2 (rxn10951), EC 1.2.7.1
   CoA + Pyruvate + FMN + H+ => CO2 + Acetyl-CoA + FMNH2  (cytosol)

35. TMDSf (rxn11007), EC 2.1.1.45
   5-10-Methylenetetrahydrofolate + dUMP + FMNH2 <=> FMN + Tetrahydrofolate + dTMP  (cytosol)

36. rxn90004, EC 2.7.1.40
   Pyruvate + dCTP <=> Phosphoenolpyruvate + dCDP  (cytosol)

37. UTP:pyruvate O2-phosphotransferase (rxn00460), EC 2.7.1.40
   UDP + Phosphoenolpyruvate => Pyruvate + UTP  (cytosol)

38. rxn90005, EC 2.7.1.40
   Pyruvate + TTP <=> Phosphoenolpyruvate + dTDP  (cytosol)

39. ITP:pyruvate O2-phosphotransferase (rxn00517), EC 2.7.1.40
   Phosphoenolpyruvate + IDP => Pyruvate + ITP  (cytosol)

40. ITP:D-fructose-6-phosphate 1-phosphotransferase (rxn00557), EC 2.7.1.11
   ITP + D-fructose-6-phosphate => IDP + D-fructose-1,6-bisphosphate  (cytosol)

41. adentylate kinase (ITP) (rxn08067), EC 2.7.4.3
   AMP + ITP <=> ADP + IDP  (cytosol)

42. ITP:Sedoheptulose 7-phosphate 1-phosphotransferase (rxn01348), EC 2.7.1.11
   ITP + Sedoheptulose7-phosphate => IDP + Sedoheptulose 1,7-bisphosphate  (cytosol)

43. UTP:D-fructose-6-phosphate 1-phosphotransferase (rxn00556), EC 2.7.1.11
   UTP + D-fructose-6-phosphate => UDP + D-fructose-1,6-bisphosphate  (cytosol)

44. UTP:Sedoheptulose 7-phosphate 1-phosphotransferase (rxn01347), EC 2.7.1.11
   UTP + Sedoheptulose7-phosphate => UDP + Sedoheptulose 1,7-bisphosphate  (cytosol)

45. UDP-N-acetylglucosamine diphosphorylase (rxn09486), EC 2.7.7.23
   UTP + N-Acetyl-D-glucosamine1-phosphate <=> PPi + UDP-N-acetyl-D-galactosamine  (cytosol)

46. UDP-N-acetyl-D-galactosamine pyrophosphohydrolase (periplasm) (rxn09340), EC 3.6.1.45
   H2O + UDP-N-acetyl-D-galactosamine => UMP + N-Acetyl-D-galactosamine 1-phosphate  (cytosol)

47. UDPMurAc(oyl-L-Ala-D-gamma-Glu-L-Lys-D-Ala-D-Ala):undecaprenyl- (rxn03902), EC 2.7.8.13
   Undecaprenylphosphate + UDP-N-acetylmuramoyl-L-alanyl-D-glutamyl-L-lysyl-D-alanyl-D-alanine <=> UMP + N-acetylmuramoyl-L-alanyl-D-glutamyl-L-lysyl-D-alanyl-D-alanine-diphosphoundecaprenol  (cytosol)

48. UDP-N-acetylglucosamine-N-acetylmuramyl-(pentapeptide)pyrophosphoryl-undecaprenol N-acetylglucosamine transferase (rxn03405), EC 2.4.1.227
   UDP-N-acetylglucosamine + N-acetylmuramoyl-L-alanyl-D-glutamyl-L-lysyl-D-alanyl-D-alanine-diphosphoundecaprenol <=> UDP + Undecaprenyl-diphospho-N-acetylmuramoyl-(N-acetylglucosamine)-L-alanyl-D-glutamyl-L-lysyl-D-alanyl-D-alanine  (cytosol)

49. Undecaprenyl-diphospho-N-acetylmuramoyl-(N-acetylglucosamine)- (rxn03406), EC 6.3.1.2
   ATP + NH3 + Undecaprenyl-diphospho-N-acetylmuramoyl-(N-acetylglucosamine)-L-alanyl-D-glutamyl-L-lysyl-D-alanyl-D-alanine => ADP + Phosphate + H+ + Undecaprenyl-diphospho-N-acetylmuramoyl-(N-acetylglucosamine)-L-alanyl-D-glutaminyl-L-lysyl-D-alanyl-D-alanine  (cytosol)

50. N-acetyl-D-galactosamine 1-phosphatase (periplasm) (rxn08035), EC 3.1.3.10
   H2O + N-Acetyl-D-galactosamine 1-phosphate => Phosphate + H+ + N-Acetyl-D-chondrosamine  (cytosol)

51. (S)-2-Aceto-2-hydroxybutanoate pyruvate-lyase (carboxylating) (rxn03194), EC 2.2.1.6
   2-Oxobutyrate + 2-Hydroxyethyl-ThPP => TPP + 2-Aceto-2-hydroxybutanoate  (cytosol)

52. D-xylulose-5-phosphate:thiamin diphosphate (rxn04676), EC 2.2.1.1, 2.2.1.3
   TPP + D-Xylulose5-phosphate <=> Glyceraldehyde3-phosphate + 2-(1,2-Dihydroxyethyl)-TPP  (cytosol)

53. D-Sedoheptulose-7-phosphate:thiamin diphosphate (rxn04678), EC 2.2.1.1
   TPP + Sedoheptulose7-phosphate <=> ribose-5-phosphate + 2-(1,2-Dihydroxyethyl)-TPP  (cytosol)

54. CTP:Sedoheptulose 7-phosphate 1-phosphotransferase (rxn01346), EC 2.7.1.11
   CTP + Sedoheptulose7-phosphate => CDP + Sedoheptulose 1,7-bisphosphate  (cytosol)

55. CDP-diacylglycerol synthetase (n-C12:0) (rxn08306), EC 2.7.7.41
   CTP + 1,2-didodecanoyl-sn-glycerol 3-phosphate <=> PPi + CDP-1,2-didodecanoylglycerol  (cytosol)

56. Phosphatidylglycerol synthase (n-C12:0) (rxn09108), EC 2.7.8.5
   Glycerol-3-phosphate + CDP-1,2-didodecanoylglycerol <=> CMP + Phosphatidylglycerophosphate didodecanoyl  (cytosol)

57. phosphatidylglycerol phosphate phosphatase (n-C14:0) (rxn09101), EC 3.1.3.27
   H2O + Phosphatidylglycerophosphate didodecanoyl => Phosphate + H+ + Phosphatidylglycerol didodecanoyl  (cytosol)

58. CDP-diacylglycerol synthetase (n-C14:0) (rxn08307), EC 2.7.7.41
   CTP + 1,2-ditetradecanoyl-sn-glycerol 3-phosphate <=> PPi + CDP-1,2-ditetradecanoylglycerol  (cytosol)

59. Phosphatidylglycerol synthase (n-C14:0) (rxn09109), EC 2.7.8.5
   Glycerol-3-phosphate + CDP-1,2-ditetradecanoylglycerol <=> CMP + Phosphatidylglycerophosphate ditetradecanoyl  (cytosol)

60. phosphatidylglycerol phosphate phosphatase (n-C14:0) (rxn09102), EC 3.1.3.27
   H2O + Phosphatidylglycerophosphate ditetradecanoyl => Phosphate + H+ + Phosphatidylglycerol ditetradecanoyl  (cytosol)

61. CDP-diacylglycerol synthetase (n-C14:1) (rxn08308), EC 2.7.7.41
   CTP + 1,2-ditetradec-7-enoyl-sn-glycerol 3-phosphate <=> PPi + CDP-1,2-ditetradec-7-enoylglycerol  (cytosol)

62. Phosphatidylglycerol synthase (n-C14:1) (rxn09110), EC 2.7.8.5
   Glycerol-3-phosphate + CDP-1,2-ditetradec-7-enoylglycerol <=> CMP + Phosphatidylglycerophosphate ditetradec-7-enoyl  (cytosol)

63. phosphatidylglycerol phosphate phosphatase (n-C14:1) (rxn09103), EC 3.1.3.27
   H2O + Phosphatidylglycerophosphate ditetradec-7-enoyl => Phosphate + H+ + Phosphatidylglycerol ditetradec-7-enoyl  (cytosol)

64. CDP-diacylglycerol synthetase (n-C16:0) (rxn08309), EC 2.7.7.41
   CTP + 1,2-dihexadecanoyl-sn-glycerol 3-phosphate <=> PPi + CDP-1,2-dihexadecanoylglycerol  (cytosol)

65. Phosphatidylglycerol synthase (n-C16:0) (rxn09111), EC 2.7.8.5
   Glycerol-3-phosphate + CDP-1,2-dihexadecanoylglycerol => CMP + Phosphatidylglycerophosphate dihexadecanoyl  (cytosol)

66. phosphatidylglycerol phosphate phosphatase (n-C16:0) (rxn09104), EC 3.1.3.27
   H2O + Phosphatidylglycerophosphate dihexadecanoyl => Phosphate + H+ + Phosphatidylglycerol dihexadecanoyl  (cytosol)

67. CDP-diacylglycerol synthetase (n-C16:1) (rxn08310), EC 2.7.7.41
   CTP + 1,2-dihexadec-9-enoyl-sn-glycerol 3-phosphate <=> PPi + CDP-1,2-dihexadec-9-enoylglycerol  (cytosol)

68. Phosphatidylglycerol synthase (n-C16:1) (rxn09112), EC 2.7.8.5
   Glycerol-3-phosphate + CDP-1,2-dihexadec-9-enoylglycerol <=> CMP + Phosphatidylglycerophosphate dihexadec-9-enoyl  (cytosol)

69. phosphatidylglycerol phosphate phosphatase (n-C16:1) (rxn09105), EC 3.1.3.27
   H2O + Phosphatidylglycerophosphate dihexadec-9-enoyl => Phosphate + H+ + Phosphatidylglycerol dihexadec-9-enoyl  (cytosol)

70. cyclopropane fatty acid synthase (Phosphatidylglycerol, n-C16:0) (rxn08207), EC 2.1.1.79
   2 S-Adenosyl-L-methionine + Phosphatidylglycerol dihexadec-9-enoyl => 2 S-Adenosyl-homocysteine + 2 H+ + cyclopropane phosphatidylglycerol dihexadec-9,10-cyclo-anoyl  (cytosol)

71. CDP-diacylglycerol synthetase (n-C18:0) (rxn08311), EC 2.7.7.41
   CTP + 1,2-dioctadecanoyl-sn-glycerol 3-phosphate <=> PPi + CDP-1,2-dioctadecanoylglycerol  (cytosol)

72. Phosphatidylglycerol synthase (n-C18:0) (rxn09113), EC 2.7.8.5
   Glycerol-3-phosphate + CDP-1,2-dioctadecanoylglycerol <=> CMP + Phosphatidylglycerophosphate dioctadecanoyl  (cytosol)

73. phosphatidylglycerol phosphate phosphatase (n-C18:0) (rxn09106), EC 3.1.3.27
   H2O + Phosphatidylglycerophosphate dioctadecanoyl => Phosphate + H+ + Phosphatidylglycerol dioctadecanoyl  (cytosol)

74. CDP-diacylglycerol synthetase (n-C18:1) (rxn08312), EC 2.7.7.41
   CTP + 1,2-dioctadec-11-enoyl-sn-glycerol 3-phosphate <=> PPi + CDP-1,2-dioctadec-11-enoylglycerol  (cytosol)

75. Phosphatidylglycerol synthase (n-C18:1) (rxn09114), EC 2.7.8.5
   Glycerol-3-phosphate + CDP-1,2-dioctadec-11-enoylglycerol <=> CMP + Phosphatidylglycerophosphate dioctadec-11-enoyl  (cytosol)

76. phosphatidylglycerol phosphate phosphatase (n-C18:1) (rxn09107), EC 3.1.3.27
   H2O + Phosphatidylglycerophosphate dioctadec-11-enoyl => Phosphate + H+ + Phosphatidylglycerol dioctadec-11-enoyl  (cytosol)

77. cyclopropane fatty acid synthase (Phosphatidylglycerol, n-C18:0) (rxn08209), EC 2.1.1.79
   2 S-Adenosyl-L-methionine + Phosphatidylglycerol dioctadec-11-enoyl => 2 S-Adenosyl-homocysteine + 2 H+ + cyclopropane phosphatidylglycerol dioctadec-11,12-cyclo-anoyl  (cytosol)

78. ribonucleoside-triphosphate reductase (CTP) (flavodoxin) (rxn09237)
   CTP + flavodoxin (reduced) <=> H2O + dCTP + flavodoxin (oxidized)  (cytosol)

79. flavodoxin reductase (NADPH) (rxn08519), EC 1.18.1.2
   NADPH + H+ + flavodoxin (oxidized) <=> NADP + flavodoxin (reduced)  (cytosol)

80. ribonucleoside-triphosphate reductase (ATP) (flavodoxin) (rxn09235)
   ATP + flavodoxin (reduced) <=> H2O + dATP + flavodoxin (oxidized)  (cytosol)

81. rxn90003, EC 2.7.2.3
   H+ + dATP + 3-Phosphoglycerate <=> dADP + 1,3-Bisphospho-D-glycerate  (cytosol)

82. rxn90002, EC 2.7.2.3
   H+ + 3-Phosphoglycerate + dGTP <=> 1,3-Bisphospho-D-glycerate + dGDP  (cytosol)

83. phosphopantothenate-cysteine ligase (rxn10003), EC 6.3.2.5
   CTP + L-Cysteine + 4-phosphopantothenate => Phosphate + H+ + CDP + (R)-4'-Phosphopantothenoyl-L-cysteine  (cytosol)

84. isoheptadecanoyl-phosphatidate cytidylyltransferase (rxn10220), EC 2.7.7.41
   CTP + 1,2-diisoheptadecanoyl-sn-glycerol 3-phosphate <=> PPi + CDP-1,2-diisoheptadecanoylglycerol  (cytosol)

85. isoheptadecanoyl-CDPdiacylglycerol:sn-glycerol-3-phosphate 3-phosphatidyltransferase (rxn10259), EC 2.7.8.5
   Glycerol-3-phosphate + CDP-1,2-diisoheptadecanoylglycerol => CMP + Diisoheptadecanoylphosphatidylglycerophosphate  (cytosol)

86. isoheptadecanoyl-Phosphatidylglycerophosphate phosphohydrolase (rxn10265), EC 3.1.3.27
   H2O + Diisoheptadecanoylphosphatidylglycerophosphate => Phosphate + H+ + Diisoheptadecanoylphosphatidylglycerol  (cytosol)

87. anteisoheptadecanoyl-phosphatidate cytidylyltransferase (rxn10221), EC 2.7.7.41
   CTP + 1,2-dianteisoheptadecanoyl-sn-glycerol 3-phosphate <=> PPi + CDP-1,2-dianteisoheptadecanoylglycerol  (cytosol)

88. anteisoheptadecanoyl-CDPdiacylglycerol:sn-glycerol-3-phosphate 3-phosphatidyltransferase (rxn10260), EC 2.7.8.5
   Glycerol-3-phosphate + CDP-1,2-dianteisoheptadecanoylglycerol => CMP + Dianteisoheptadecanoylphosphatidylglycerophosphate  (cytosol)

89. anteisoheptadecanoyl-Phosphatidylglycerophosphate phosphohydrolase (rxn10266), EC 3.1.3.27
   H2O + Dianteisoheptadecanoylphosphatidylglycerophosphate => Phosphate + H+ + Dianteisoheptadecanoylphosphatidylglycerol  (cytosol)

90. isotetradecanoyl-phosphatidate cytidylyltransferase (rxn10222), EC 2.7.7.41
   CTP + 1,2-diisotetradecanoyl-sn-glycerol 3-phosphate <=> PPi + CDP-1,2-diisotetradecanoylglycerol  (cytosol)

91. isotetradecanoyl-CDPdiacylglycerol:sn-glycerol-3-phosphate 3-phosphatidyltransferase (rxn10261), EC 2.7.8.5
   Glycerol-3-phosphate + CDP-1,2-diisotetradecanoylglycerol => CMP + Diisotetradecanoylphosphatidylglycerophosphate  (cytosol)

92. isotetradecanoyl-Phosphatidylglycerophosphate phosphohydrolase (rxn10267), EC 3.1.3.27
   H2O + Diisotetradecanoylphosphatidylglycerophosphate => Phosphate + H+ + Diisotetradecanoylphosphatidylglycerol  (cytosol)

93. isopentadecanoyl-phosphatidate cytidylyltransferase (rxn10223), EC 2.7.7.41
   CTP + 1,2-diisopentadecanoyl-sn-glycerol 3-phosphate <=> PPi + CDP-1,2-diisopentadecanoylglycerol  (cytosol)

94. isopentadecanoyl-CDPdiacylglycerol:sn-glycerol-3-phosphate 3-phosphatidyltransferase (rxn10262), EC 2.7.8.5
   Glycerol-3-phosphate + CDP-1,2-diisopentadecanoylglycerol => CMP + Diisopentadecanoylphosphatidylglycerophosphate  (cytosol)

95. isopentadecanoyl-Phosphatidylglycerophosphate phosphohydrolase (rxn10268), EC 3.1.3.27
   H2O + Diisopentadecanoylphosphatidylglycerophosphate => Phosphate + H+ + Diisopentadecanoylphosphatidylglycerol  (cytosol)

96. anteisopentadecanoyl-phosphatidate cytidylyltransferase (rxn10224), EC 2.7.7.41
   CTP + 1,2-dianteisopentadecanoyl-sn-glycerol 3-phosphate <=> PPi + CDP-1,2-dianteisopentadecanoylglycerol  (cytosol)

97. anteisopentadecanoyl-CDPdiacylglycerol:sn-glycerol-3-phosphate 3-phosphatidyltransferase (rxn10263), EC 2.7.8.5
   Glycerol-3-phosphate + CDP-1,2-dianteisopentadecanoylglycerol => CMP + Dianteisopentadecanoylphosphatidylglycerophosphate  (cytosol)

98. anteisopentadecanoyl-Phosphatidylglycerophosphate phosphohydrolase (rxn10269), EC 3.1.3.27
   H2O + Dianteisopentadecanoylphosphatidylglycerophosphate => Phosphate + H+ + Dianteisopentadecanoylphosphatidylglycerol  (cytosol)

99. isohexadecanoyl-phosphatidate cytidylyltransferase (rxn10225), EC 2.7.7.41
   CTP + 1,2-diisohexadecanoyl-sn-glycerol 3-phosphate <=> PPi + CDP-1,2-diisohexadecanoylglycerol  (cytosol)

100. isohexadecanoyl-CDPdiacylglycerol:sn-glycerol-3-phosphate 3-phosphatidyltransferase (rxn10264), EC 2.7.8.5
   Glycerol-3-phosphate + CDP-1,2-diisohexadecanoylglycerol => CMP + Diisohexadecanoylphosphatidylglycerophosphate  (cytosol)

101. isohexadecanoyl-Phosphatidylglycerophosphate phosphohydrolase (rxn10270), EC 3.1.3.27
   H2O + Diisohexadecanoylphosphatidylglycerophosphate => Phosphate + H+ + Diisohexadecanoylphosphatidylglycerol  (cytosol)

102. D-Glucose-6-phosphate ketol-isomerase (rxn00558), EC 5.3.1.9
   D-glucose-6-phosphate <=> D-fructose-6-phosphate  (cytosol)

103. D-Mannose-6-phosphate ketol-isomerase (rxn00559), EC 5.3.1.8
   D-mannose-6-phosphate <=> D-fructose-6-phosphate  (cytosol)

104. trans-1,2-dihydrobenzene-1,2-diol:NADP+ oxidoreductase (rxn00585), EC 1.3.1.20
   NADP + trans-1,2-Dihydrobenzene-1,2-diol => NADPH + H+ + Catechol  (cytosol)

105. 6-Phospho-beta-D-glucosyl-(1,4)-D-gluxose glucohydrolase (rxn00608), EC 3.2.1.86
   H2O + cellobiose 6-phoshate => D-Glucose + D-glucose-6-phosphate  (cytosol)

106. Amylomaltase (maltohexaose) (rxn08129), EC 2.4.1.25
   Maltose + Maltohexaose <=> D-Glucose + Maltoheptaose  (cytosol)

107. Glucokinase (rxn09502), EC 2.7.1.2
   ATP + D-Glucose => ADP + beta-D-Glucose 6-phosphate  (cytosol)

108. beta-glucosidase (methyl-alpha-D-glucoside) (rxn09978), EC 3.2.1.21
   H2O + alpha-Methyl-D-glucoside <=> D-Glucose + Methanol  (cytosol)

109. beta-glucosidase (rxn09979), EC 3.2.1.21
   H2O + beta-Methylglucoside <=> D-Glucose + Methanol  (cytosol)

110. Protein-L-glutamate-O4-methyl-ester acylhydrolase (rxn06196), EC 3.1.1.61
   H2O + Protein glutamate methyl ester <=> H+ + Methanol + Protein glutamate  (cytosol)

111. S-Adenosyl-L-methionine:protein-L-glutamate O-methyltransferase (rxn06195), EC 2.1.1.80
   S-Adenosyl-L-methionine + Protein glutamate => S-Adenosyl-homocysteine + Protein glutamate methyl ester  (cytosol)

112. Glycerophosphodiester glycerophosphohydrolase (rxn00622), EC 3.1.4.46
   H2O + Glycerophosphodiester => Alcohol + Glycerol-3-phosphate  (cytosol)

113. thiol-containing-reductant:hydroperoxide oxidoreductase (rxn12013), EC 1.11.1.15
   H2O + Alcohol + R-S-S-R => 2 RSH + ROOH  (cytosol)

114. thiol-containing-reductant:hydroperoxide oxidoreductase (rxn07199), EC 1.11.1.15
   2 RSH + ROOH <=> H2O + ROH + R-S-S-R  (cytosol)

115. G3POA_BS (rxn05269), EC 2.3.1.15
   Glycerol-3-phosphate + 0.1 Palmitoyl-CoA + 0.03 strcoa + 0.03 Myristoyl-CoA + 0.07 fa11coa + 0.17 fa12coa + 0.01 fa1coa + 0.2 fa3coa + 0.34 fa4coa + 0.05 fa6coa <=> CoA + 0.01 1ag3p_BS  (cytosol)

116. glycerol-3-phosphate O-acyltransferase (rxn10410), EC 2.3.1.15
   Glycerol-3-phosphate + 0.1 Palmitoyl-CoA + 0.03 strcoa + 0.03 Myristoyl-CoA + 0.07 Iso-C17:0 CoA + 0.17 Anteiso-C17:0 CoA + 0.01 Iso-C14:0 CoA + 0.2 Iso-C15:0 CoA + 0.34 Anteiso-C15:0 CoA + 0.05 Iso-C16:0 CoA <=> CoA + 0.01 1ag3p_BS  (cytosol)

117. glycerol-3-phosphate acyltransferase (C12:0) (rxn08546), EC 2.3.1.15
   Glycerol-3-phosphate + Dodecanoyl-ACP => ACP + 1-dodecanoyl-sn-glycerol 3-phosphate  (cytosol)

118. 1-tetradec-7-enoyl-sn-glycerol 3-phosphate O-acyltransferase (n-C14:1) (rxn08085), EC 2.3.1.51
   Tetradecenoyl-ACP + 1-tetradec-7-enoyl-sn-glycerol 3-phosphate <=> ACP + 1,2-ditetradec-7-enoyl-sn-glycerol 3-phosphate  (cytosol)

119. 1-octadec-7-enoyl-sn-glycerol 3-phosphate O-acyltransferase (n-C18:1) (rxn08089), EC 2.3.1.51
   Octadecenoyl-ACP + 1-octadec-11-enoyl-sn-glycerol 3-phosphate <=> ACP + 1,2-dioctadec-11-enoyl-sn-glycerol 3-phosphate  (cytosol)

120. glycerol-3-phosphate acyltransferase (C14:1) (rxn08548), EC 2.3.1.15
   Glycerol-3-phosphate + Tetradecenoyl-ACP <=> ACP + 1-tetradec-7-enoyl-sn-glycerol 3-phosphate  (cytosol)

121. glycerol-3-phosphate acyltransferase (C18:1) (rxn08552), EC 2.3.1.15
   Glycerol-3-phosphate + Octadecenoyl-ACP <=> ACP + 1-octadec-11-enoyl-sn-glycerol 3-phosphate  (cytosol)

122. Lysophospholipase L1 (2-acylglycerophosphotidate, n-C18:1) (periplasm) (rxn08802), EC 3.1.1.5
   H2O + 1-octadec-11-enoyl-sn-glycerol 3-phosphate => H+ + Glycerol-3-phosphate + octadecenoate  (cytosol)

123. glycerol-3-phosphate acyltransferase (C14:0) (rxn08547), EC 2.3.1.15
   Glycerol-3-phosphate + Myristoyl-ACP => ACP + 1-tetradecanoyl-sn-glycerol 3-phosphate  (cytosol)

124. 1-tetradecanoyl-sn-glycerol 3-phosphate O-acyltransferase (n-C14:0) (rxn08084), EC 2.3.1.51
   Myristoyl-ACP + 1-tetradecanoyl-sn-glycerol 3-phosphate => ACP + 1,2-ditetradecanoyl-sn-glycerol 3-phosphate  (cytosol)

125. Lysophospholipase L1 (2-acylglycerophosphotidate, n-C14:0) (periplasm) (rxn08797), EC 3.1.1.5
   H2O + 1-tetradecanoyl-sn-glycerol 3-phosphate => H+ + Glycerol-3-phosphate + Myristic acid  (cytosol)

126. glycerol-3-phosphate acyltransferase (C16:0) (rxn08549), EC 2.3.1.15
   Glycerol-3-phosphate + Palmitoyl-ACP => ACP + 1-hexadecanoyl-sn-glycerol 3-phosphate  (cytosol)

127. 1-hexadecanoyl-sn-glycerol 3-phosphate O-acyltransferase (n-C16:0) (rxn08086), EC 2.3.1.51
   Palmitoyl-ACP + 1-hexadecanoyl-sn-glycerol 3-phosphate => ACP + 1,2-dihexadecanoyl-sn-glycerol 3-phosphate  (cytosol)

128. Lysophospholipase L1 (2-acylglycerophosphotidate, n-C16:0) (periplasm) (rxn08799), EC 3.1.1.5
   H2O + 1-hexadecanoyl-sn-glycerol 3-phosphate => H+ + Glycerol-3-phosphate + Palmitate  (cytosol)

129. glycerol-3-phosphate acyltransferase (C16:1) (rxn08550), EC 2.3.1.15
   Glycerol-3-phosphate + Hexadecenoyl-ACP => ACP + 1-hexadec-9-enoyl-sn-glycerol 3-phosphate  (cytosol)

130. 1-hexadec-7-enoyl-sn-glycerol 3-phosphate O-acyltransferase (n-C16:1) (rxn08087), EC 2.3.1.51
   Hexadecenoyl-ACP + 1-hexadec-9-enoyl-sn-glycerol 3-phosphate => ACP + 1,2-dihexadec-9-enoyl-sn-glycerol 3-phosphate  (cytosol)

131. Lysophospholipase L1 (2-acylglycerophosphotidate, n-C16:1) (periplasm) (rxn08800), EC 3.1.1.5
   H2O + 1-hexadec-9-enoyl-sn-glycerol 3-phosphate => H+ + Glycerol-3-phosphate + hexadecenoate  (cytosol)

132. glycerol-3-phosphate acyltransferase (C18:0) (rxn08551), EC 2.3.1.15
   Glycerol-3-phosphate + Octadecanoyl-ACP => ACP + 1-octadecanoyl-sn-glycerol 3-phosphate  (cytosol)

133. 1-octadecanoyl-sn-glycerol 3-phosphate O-acyltransferase (n-C18:0) (rxn08088), EC 2.3.1.51
   Octadecanoyl-ACP + 1-octadecanoyl-sn-glycerol 3-phosphate => ACP + 1,2-dioctadecanoyl-sn-glycerol 3-phosphate  (cytosol)

134. Lysophospholipase L1 (2-acylglycerophosphotidate, n-C18:0) (periplasm) (rxn08801), EC 3.1.1.5
   H2O + 1-octadecanoyl-sn-glycerol 3-phosphate => H+ + Glycerol-3-phosphate + ocdca  (cytosol)

135. palmitoyl-glycerol-3-phosphate O-acyltransferase (rxn10202), EC 2.3.1.15
   Glycerol-3-phosphate + Palmitoyl-CoA => CoA + 1-hexadecanoyl-sn-glycerol 3-phosphate  (cytosol)

136. palmitoyl-1-acylglycerol-3-phosphate O-acyltransferase (rxn10211), EC 2.3.1.51
   Palmitoyl-CoA + 1-hexadecanoyl-sn-glycerol 3-phosphate => CoA + 1,2-dihexadecanoyl-sn-glycerol 3-phosphate  (cytosol)

137. myristoyl-glycerol-3-phosphate O-acyltransferase (rxn10203), EC 2.3.1.15
   Glycerol-3-phosphate + Myristoyl-CoA => CoA + 1-tetradecanoyl-sn-glycerol 3-phosphate  (cytosol)

138. myristoyl-1-acylglycerol-3-phosphate O-acyltransferase (rxn10212), EC 2.3.1.51
   Myristoyl-CoA + 1-tetradecanoyl-sn-glycerol 3-phosphate => CoA + 1,2-ditetradecanoyl-sn-glycerol 3-phosphate  (cytosol)

139. isoheptadecanoyl-glycerol-3-phosphate O-acyltransferase (rxn10205), EC 2.3.1.15
   Glycerol-3-phosphate + fa11coa => CoA + 1-isoheptadecanoyl-sn-glycerol 3-phosphate  (cytosol)

140. isoheptadecanoyl-1-acylglycerol-3-phosphate O-acyltransferase (rxn10214), EC 2.3.1.51
   fa11coa + 1-isoheptadecanoyl-sn-glycerol 3-phosphate => CoA + 1,2-diisoheptadecanoyl-sn-glycerol 3-phosphate  (cytosol)

141. anteisoheptadecanoyl-glycerol-3-phosphate O-acyltransferase (rxn10206), EC 2.3.1.15
   Glycerol-3-phosphate + fa12coa => CoA + 1-anteisoheptadecanoyl-sn-glycerol 3-phosphate  (cytosol)

142. anteisoheptadecanoyl-1-acylglycerol-3-phosphate O-acyltransferase (rxn10215), EC 2.3.1.51
   fa12coa + 1-anteisoheptadecanoyl-sn-glycerol 3-phosphate => CoA + 1,2-dianteisoheptadecanoyl-sn-glycerol 3-phosphate  (cytosol)

143. isotetradecanoyl-glycerol-3-phosphate O-acyltransferase (rxn10207), EC 2.3.1.15
   Glycerol-3-phosphate + fa1coa => CoA + 1-isotetradecanoyl-sn-glycerol 3-phosphate  (cytosol)

144. isotetradecanoyl-1-acylglycerol-3-phosphate O-acyltransferase (rxn10216), EC 2.3.1.51
   fa1coa + 1-isotetradecanoyl-sn-glycerol 3-phosphate => CoA + 1,2-diisotetradecanoyl-sn-glycerol 3-phosphate  (cytosol)

145. isopentadecanoyl-glycerol-3-phosphate O-acyltransferase (rxn10208), EC 2.3.1.15
   Glycerol-3-phosphate + fa3coa => CoA + 1-isopentadecanoyl-sn-glycerol 3-phosphate  (cytosol)

146. isopentadecanoyl-1-acylglycerol-3-phosphate O-acyltransferase (rxn10217), EC 2.3.1.51
   fa3coa + 1-isopentadecanoyl-sn-glycerol 3-phosphate => CoA + 1,2-diisopentadecanoyl-sn-glycerol 3-phosphate  (cytosol)

147. anteisopentadecanoyl-glycerol-3-phosphate O-acyltransferase (rxn10209), EC 2.3.1.15
   Glycerol-3-phosphate + fa4coa => CoA + 1-anteisopentadecanoyl-sn-glycerol 3-phosphate  (cytosol)

148. anteisopentadecanoyl-1-acylglycerol-3-phosphate O-acyltransferase (rxn10218), EC 2.3.1.51
   fa4coa + 1-anteisopentadecanoyl-sn-glycerol 3-phosphate => CoA + 1,2-dianteisopentadecanoyl-sn-glycerol 3-phosphate  (cytosol)

149. isohexadecanoyl-glycerol-3-phosphate O-acyltransferase (rxn10210), EC 2.3.1.15
   Glycerol-3-phosphate + fa6coa => CoA + 1-isohexadecanoyl-sn-glycerol 3-phosphate  (cytosol)

150. isohexadecanoyl-1-acylglycerol-3-phosphate O-acyltransferase (rxn10219), EC 2.3.1.51
   fa6coa + 1-isohexadecanoyl-sn-glycerol 3-phosphate => CoA + 1,2-diisohexadecanoyl-sn-glycerol 3-phosphate  (cytosol)

151. stearoyl-1-acylglycerol-3-phosphate O-acyltransferase (rxn10213), EC 2.3.1.51
   strcoa + 1-octadecanoyl-sn-glycerol 3-phosphate => CoA + 1,2-dioctadecanoyl-sn-glycerol 3-phosphate  (cytosol)

152. Lysophospholipase L1 (2-acylglycerophosphotidate, n-C14:1) (periplasm) (rxn08798), EC 3.1.1.5
   H2O + 1-tetradec-7-enoyl-sn-glycerol 3-phosphate => H+ + Glycerol-3-phosphate + tetradecenoate  (cytosol)

153. 1-tetradecanoyl-sn-glycerol 3-phosphate O-acyltransferase (n-C12:0) (rxn08083), EC 2.3.1.51
   Dodecanoyl-ACP + 1-dodecanoyl-sn-glycerol 3-phosphate => ACP + 1,2-didodecanoyl-sn-glycerol 3-phosphate  (cytosol)

154. Lysophospholipase L1 (2-acylglycerophosphotidate, n-C12:0) (periplasm) (rxn08796), EC 3.1.1.5
   H2O + 1-dodecanoyl-sn-glycerol 3-phosphate => H+ + Glycerol-3-phosphate + ddca  (cytosol)

155. Glycerone phosphate phosphohydrolase (alkaline optimum) (rxn00743), EC 3.1.3.1
   H2O + Glycerone-phosphate => Phosphate + H+ + Glycerone  (cytosol)

156. sn-Glycero-3-phospho-1-inositol glycerophosphohydrolase (rxn00889), EC 3.1.4.44, 3.1.4.46
   H2O + sn-glycero-3-Phospho-1-inositol => Glycerol-3-phosphate + L-Inositol  (cytosol)

157. 5-Methyltetrahyfrofolate:(acceptor) oxidoreductase (rxn00909), EC 1.5.1.20, 1.7.99.5
   5-10-Methylenetetrahydrofolate + FADH2 <=> FAD + 5-Methyltetrahydrofolate  (cytosol)

158. S-(5-deoxy-D-ribos-5-yl)-L-homocysteine homocysteine-lyase (rxn00955), EC 4.4.1.21
   H2O + S-Ribosylhomocysteine => D-Ribose + Homocysteine  (cytosol)

159. citrate hydro-lyase (rxn00973), EC 4.2.1.3
   Citrate <=> Isocitrate  (cytosol)

160. Lactose 6-phosphate galactohydrolase (rxn01228), EC 3.2.1.23
   H2O + Lactose-6-phosphate => Phosphate + H+ + LACT  (cytosol)

161. Lactose galactohydrolase (rxn00816), EC 3.2.1.108, 3.2.1.23
   H2O + LACT => D-Glucose + Galactose  (cytosol)

162. aldose-1-epimerase (rxn08582), EC 5.1.3.3
   beta D-Galactose <=> Galactose  (cytosol)

163. N-Acyl-O-acetylneuraminate O-acetylesterase (rxn01321), EC 3.1.1.53
   H2O + N-Acetyl-O-acetylneuraminate => Acetate + H+ + Neu5Ac  (cytosol)

164. Pyrimidine-nucleoside:orthophosphate alpha-D-ribosyltransferase (rxn01650), EC 2.4.2.2
   Phosphate + N-D-Ribosylpyrimidine <=> Pyrimidine + Ribose 1-phosphate  (cytosol)

165. Purine nucleoside:orthophosphate ribosyltransferase (rxn01684), EC 2.4.2.1
   Phosphate + H+ + Nebularine <=> Purine + Ribose 1-phosphate  (cytosol)

166. Shikimate:NADP+ 5-oxidoreductase (rxn01741), EC 1.1.1.25
   NADPH + H+ + 5-Dehydroshikimate => NADP + Shikimate  (cytosol)

167. 2-Acyl-sn-glycero-3-phosphocholine acylhydrolase (rxn01982), EC 3.1.1.5
   H2O + 3-Lysolecithin => Carboxylic acid + H+ + Glycerophosphocholine  (cytosol)

168. (R)-10-Hydroxystearate 10-hydro-lyase (rxn02023), EC 4.2.1.53
   H2O + Oleate => (R)-10-Hydroxystearate  (cytosol)

169. 2-Propyn-1-al:NAD+ oxidoreductase (rxn02106), EC 1.2.1.3
   H2O + NAD + 2-Propyn-1-al => NADH + 2 H+ + Propynoate  (cytosol)

170. 2-Acetolactate methylmutase (rxn02187), EC 5.4.99.3, 1.1.1.86
   2-Oxo-3-hydroxyisovalerate => ALCTT  (cytosol)

171. 3'-Ribonucleotide phosphohydrolase (rxn02195), EC 3.1.3.6
   H2O + 3'-Ribonucleotide => Phosphate + H+ + Ribonucleoside  (cytosol)

172. (2R,3S)-2,3-dimethylmalate hydro-lyase (dimethylmaleate-forming) (rxn02203), EC 4.2.1.85
   (2R,3S)-2,3-Dimethylmalate <=> H2O + Dimethylmaleic acid  (cytosol)

173. Nucleoside-2',3'-cyclic-phosphate 3'-nucleotidohydrolase (rxn02454), EC 3.1.4.16
   H2O + 2',3'-Cyclic nucleotide => Nucleoside 3'-phosphate  (cytosol)

174. Galactosylglycerol galactohydrolase (rxn02581), EC 3.2.1.23
   H2O + Galactosylglycerol => Glycerol + Galactose  (cytosol)

175. (S,S)-Butane-2,3-diol:NAD+ oxidoreductase (rxn02632), EC 1.1.1.76
   NAD + (S,S)-2,3-Butanediol <=> NADH + H+ + (S)-Acetoin  (cytosol)

176. Digalactosylceramide galactohydrolase (rxn02822), EC 3.2.1.22
   H2O + Digalactosylceramide => Galactose + Cerebroside  (cytosol)

177. N-Acetylmuramoyl-Ala amidohydrolase (rxn02875), EC 3.5.1.28
   H2O + N-Acetylmuramoyl-Ala <=> L-Alanine + N-Acetyl-D-muramoate  (cytosol)

178. N-Acetylmuramoyl-Ala amidohydrolase (rxn14346), EC 3.5.1.28
   H2O + N-Acetylmuramoyl-Ala <=> L-Alanine + N-Acetylmuramate  (cytosol)

179. 3-Phospho-D-erythronate hydro-lyase (rxn02936), EC 4.2.1.11
   3-Phospho-D-erythronate <=> H2O + Phosphoenol-4-deoxy-3-tetrulosonate  (cytosol)

180. (S)-4-Amino-5-oxopentanoate:NADP+ 5-oxidoreductase (rxn02990), EC 1.2.1.41
   NADP + Phosphate + L-Glutamate1-semialdehyde <=> NADPH + L-Glutamyl 1-phosphate  (cytosol)

181. Androstan-3alpha,17beta-diol:NAD+ oxidoreductase (rxn03008), EC 1.1.1.53
   NADH + H+ + Androstanolone => NAD + Androstan-3alpha,17beta-diol  (cytosol)

182. Glycoprotein-N-acetyl-D-glucosaminyl-phospho-D-mannose (rxn03036), EC 3.1.4.45
   H2O + Glycoprotein N-acetyl-D-glucosaminyl-phospho-D-mannose => N-Acetyl-D-glucosamine + Glycoprotein phospho-D-mannose  (cytosol)

183. Glycodeoxycholate amidohydrolase (rxn03094), EC 3.5.1.24
   H2O + Glycodeoxycholate <=> Glycine + Deoxycholate  (cytosol)

184. aminopeptidase (pro-gly) (rxn08133), EC 3.4.11.2
   H2O + L-Prolinylglycine <=> Glycine + L-Proline  (cytosol)